A KEGG organism pathway
Organism: Drosophila persimilis (Eukaryotes > Animals > Insects > Diptera)
Genes are placed on KEGG's reference pathway by orthology. The organism may not use every step.

Reaction sequence 1:
(1) Acetyl-[acyl-carrier protein] + Malonyl-[acyl-carrier protein] => Acetoacetyl-[acp]. Acetyl-[acyl-carrier protein] + Malonyl-[acyl-carrier protein] <=> Acetoacetyl-[acp] + CO2 + Acyl-carrier protein (R04355, EC 2.3.1.179, 2.3.1.85). Catalysed by fatty acid synthase, animal type: FASN2 (6589180), FASN3 (6594365), FASN1 (6589179); 3-oxoacyl-[acyl-carrier-protein] synthase II: 6587533.
(2) Acetoacetyl-[acp] <=> (3R)-3-Hydroxybutanoyl-[acyl-carrier protein]. (3R)-3-Hydroxybutanoyl-[acyl-carrier protein] + NADP+ <=> Acetoacetyl-[acp] + NADPH + H+ (R04533, EC 2.3.1.85). Catalysed by fatty acid synthase, animal type: FASN2, FASN3, FASN1.
(3) (3R)-3-Hydroxybutanoyl-[acyl-carrier protein] <=> But-2-enoyl-[acyl-carrier protein]. (3R)-3-Hydroxybutanoyl-[acyl-carrier protein] <=> But-2-enoyl-[acyl-carrier protein] + H2O (R04428, EC 2.3.1.85). Catalysed by fatty acid synthase, animal type: FASN2, FASN3, FASN1.
(4) But-2-enoyl-[acyl-carrier protein] <=> Butyryl-[acp]. Butyryl-[acp] + NADP+ <=> But-2-enoyl-[acyl-carrier protein] + NADPH + H+ (R04430, EC 2.3.1.85, 1.3.1.-). Catalysed by fatty acid synthase, animal type: FASN2, FASN3, FASN1; mitochondrial enoyl-[acyl-carrier protein] reductase / trans-2-enoyl-CoA reductase: 6592773.
(5) Butyryl-[acp] + Malonyl-[acyl-carrier protein] => 3-Oxohexanoyl-[acp]. Butyryl-[acp] + Malonyl-[acyl-carrier protein] <=> 3-Oxohexanoyl-[acp] + CO2 + Acyl-carrier protein (R04952, EC 2.3.1.179, 2.3.1.85). Catalysed by fatty acid synthase, animal type: FASN2, FASN3, FASN1; 3-oxoacyl-[acyl-carrier-protein] synthase II: 6587533.
(6) 3-Oxohexanoyl-[acp] <=> (3R)-3-Hydroxyhexanoyl-[acyl-carrier protein]. (3R)-3-Hydroxyhexanoyl-[acyl-carrier protein] + NADP+ <=> 3-Oxohexanoyl-[acp] + NADPH + H+ (R04953, EC 2.3.1.85). Catalysed by fatty acid synthase, animal type: FASN2, FASN3, FASN1.
(7) (3R)-3-Hydroxyhexanoyl-[acyl-carrier protein] <=> trans-Hex-2-enoyl-[acp]. (3R)-3-Hydroxyhexanoyl-[acyl-carrier protein] <=> trans-Hex-2-enoyl-[acp] + H2O (R04954, EC 2.3.1.85). Catalysed by fatty acid synthase, animal type: FASN2, FASN3, FASN1.
(8) trans-Hex-2-enoyl-[acp] <=> Hexanoyl-[acp]. Hexanoyl-[acp] + NADP+ <=> trans-Hex-2-enoyl-[acp] + NADPH + H+ (R04956, EC 2.3.1.85, 1.3.1.-). Catalysed by fatty acid synthase, animal type: FASN2, FASN3, FASN1; mitochondrial enoyl-[acyl-carrier protein] reductase / trans-2-enoyl-CoA reductase: 6592773.
(9) Hexanoyl-[acp] + Malonyl-[acyl-carrier protein] => 3-Oxooctanoyl-[acp]. Hexanoyl-[acp] + Malonyl-[acyl-carrier protein] <=> 3-Oxooctanoyl-[acp] + CO2 + Acyl-carrier protein (R04957, EC 2.3.1.179, 2.3.1.85). Catalysed by fatty acid synthase, animal type: FASN2, FASN3, FASN1; 3-oxoacyl-[acyl-carrier-protein] synthase II: 6587533.
(10) 3-Oxooctanoyl-[acp] <=> (3R)-3-Hydroxyoctanoyl-[acyl-carrier protein]. (3R)-3-Hydroxyoctanoyl-[acyl-carrier protein] + NADP+ <=> 3-Oxooctanoyl-[acp] + NADPH + H+ (R04536, EC 2.3.1.85). Catalysed by fatty acid synthase, animal type: FASN2, FASN3, FASN1.
(11) (3R)-3-Hydroxyoctanoyl-[acyl-carrier protein] <=> trans-Oct-2-enoyl-[acp]. (3R)-3-Hydroxyoctanoyl-[acyl-carrier protein] <=> trans-Oct-2-enoyl-[acp] + H2O (R04537, EC 2.3.1.85). Catalysed by fatty acid synthase, animal type: FASN2, FASN3, FASN1.
(12) trans-Oct-2-enoyl-[acp] <=> Octanoyl-[acp]. Octanoyl-[acp] + NADP+ <=> trans-Oct-2-enoyl-[acp] + NADPH + H+ (R04959, EC 2.3.1.85, 1.3.1.-). Catalysed by fatty acid synthase, animal type: FASN2, FASN3, FASN1; mitochondrial enoyl-[acyl-carrier protein] reductase / trans-2-enoyl-CoA reductase: 6592773.
(13) Octanoyl-[acp] + Malonyl-[acyl-carrier protein] => 3-Oxodecanoyl-[acp]. Octanoyl-[acp] + Malonyl-[acyl-carrier protein] <=> 3-Oxodecanoyl-[acp] + CO2 + Acyl-carrier protein (R04960, EC 2.3.1.179, 2.3.1.85). Catalysed by fatty acid synthase, animal type: FASN2, FASN3, FASN1; 3-oxoacyl-[acyl-carrier-protein] synthase II: 6587533.
(14) 3-Oxodecanoyl-[acp] <=> (3R)-3-Hydroxydecanoyl-[acyl-carrier protein]. (3R)-3-Hydroxydecanoyl-[acyl-carrier protein] + NADP+ <=> 3-Oxodecanoyl-[acp] + NADPH (R04534, EC 2.3.1.85). Catalysed by fatty acid synthase, animal type: FASN2, FASN3, FASN1.
(15) (3R)-3-Hydroxydecanoyl-[acyl-carrier protein] <=> trans-Dec-2-enoyl-[acp]. (3R)-3-Hydroxydecanoyl-[acyl-carrier protein] <=> trans-Dec-2-enoyl-[acp] + H2O (R04535, EC 2.3.1.85). Catalysed by fatty acid synthase, animal type: FASN2, FASN3, FASN1.
(16) trans-Dec-2-enoyl-[acp] <=> Decanoyl-[acp]. Decanoyl-[acp] + NADP+ <=> trans-Dec-2-enoyl-[acp] + NADPH + H+ (R04962, EC 2.3.1.85, 1.3.1.-). Catalysed by fatty acid synthase, animal type: FASN2, FASN3, FASN1; mitochondrial enoyl-[acyl-carrier protein] reductase / trans-2-enoyl-CoA reductase: 6592773.
(17) Decanoyl-[acp] + Malonyl-[acyl-carrier protein] => 3-Oxododecanoyl-[acp]. Decanoyl-[acp] + Malonyl-[acyl-carrier protein] <=> 3-Oxododecanoyl-[acp] + CO2 + Acyl-carrier protein (R04963, EC 2.3.1.179, 2.3.1.85). Catalysed by fatty acid synthase, animal type: FASN2, FASN3, FASN1; 3-oxoacyl-[acyl-carrier-protein] synthase II: 6587533.
(18) 3-Oxododecanoyl-[acp] <=> (3R)-3-Hydroxydodecanoyl-[acyl-carrier protein]. (3R)-3-Hydroxydodecanoyl-[acyl-carrier protein] + NADP+ <=> 3-Oxododecanoyl-[acp] + NADPH + H+ (R04964, EC 2.3.1.85). Catalysed by fatty acid synthase, animal type: FASN2, FASN3, FASN1.
(19) (3R)-3-Hydroxydodecanoyl-[acyl-carrier protein] <=> trans-Dodec-2-enoyl-[acp]. (3R)-3-Hydroxydodecanoyl-[acyl-carrier protein] <=> trans-Dodec-2-enoyl-[acp] + H2O (R04965, EC 2.3.1.85). Catalysed by fatty acid synthase, animal type: FASN2, FASN3, FASN1.
(20) trans-Dodec-2-enoyl-[acp] <=> Dodecanoyl-[acyl-carrier protein]. Dodecanoyl-[acyl-carrier protein] + NADP+ <=> trans-Dodec-2-enoyl-[acp] + NADPH + H+ (R04725, EC 2.3.1.85, 1.3.1.-). Catalysed by fatty acid synthase, animal type: FASN2, FASN3, FASN1; mitochondrial enoyl-[acyl-carrier protein] reductase / trans-2-enoyl-CoA reductase: 6592773.
(21) Dodecanoyl-[acyl-carrier protein] + Malonyl-[acyl-carrier protein] => 3-Oxotetradecanoyl-[acp]. Dodecanoyl-[acyl-carrier protein] + Malonyl-[acyl-carrier protein] <=> 3-Oxotetradecanoyl-[acp] + CO2 + Acyl-carrier protein (R04726, EC 2.3.1.179, 2.3.1.85). Catalysed by fatty acid synthase, animal type: FASN2, FASN3, FASN1; 3-oxoacyl-[acyl-carrier-protein] synthase II: 6587533.
(22) 3-Oxotetradecanoyl-[acp] <=> (3R)-3-Hydroxytetradecanoyl-[acyl-carrier protein]. (3R)-3-Hydroxytetradecanoyl-[acyl-carrier protein] + NADP+ <=> 3-Oxotetradecanoyl-[acp] + NADPH + H+ (R04566, EC 2.3.1.85). Catalysed by fatty acid synthase, animal type: FASN2, FASN3, FASN1.
(23) (3R)-3-Hydroxytetradecanoyl-[acyl-carrier protein] <=> trans-Tetradec-2-enoyl-[acp]. (3R)-3-Hydroxytetradecanoyl-[acyl-carrier protein] <=> trans-Tetradec-2-enoyl-[acp] + H2O (R04568, EC 2.3.1.85). Catalysed by fatty acid synthase, animal type: FASN2, FASN3, FASN1.
(24) trans-Tetradec-2-enoyl-[acp] <=> Tetradecanoyl-[acp]. Tetradecanoyl-[acp] + NADP+ <=> trans-Tetradec-2-enoyl-[acp] + NADPH + H+ (R04967, EC 2.3.1.85, 1.3.1.-). Catalysed by fatty acid synthase, animal type: FASN2, FASN3, FASN1; mitochondrial enoyl-[acyl-carrier protein] reductase / trans-2-enoyl-CoA reductase: 6592773.
(25) Tetradecanoyl-[acp] + Malonyl-[acyl-carrier protein] => 3-Oxohexadecanoyl-[acp]. Tetradecanoyl-[acp] + Malonyl-[acyl-carrier protein] <=> 3-Oxohexadecanoyl-[acp] + CO2 + Acyl-carrier protein (R04968, EC 2.3.1.179, 2.3.1.85). Catalysed by fatty acid synthase, animal type: FASN2, FASN3, FASN1; 3-oxoacyl-[acyl-carrier-protein] synthase II: 6587533.
(26) 3-Oxohexadecanoyl-[acp] <=> (3R)-3-Hydroxypalmitoyl-[acyl-carrier protein]. (3R)-3-Hydroxypalmitoyl-[acyl-carrier protein] + NADP+ <=> 3-Oxohexadecanoyl-[acp] + NADPH + H+ (R04543, EC 2.3.1.85). Catalysed by fatty acid synthase, animal type: FASN2, FASN3, FASN1.
(27) (3R)-3-Hydroxypalmitoyl-[acyl-carrier protein] <=> trans-Hexadec-2-enoyl-[acp]. (3R)-3-Hydroxypalmitoyl-[acyl-carrier protein] <=> trans-Hexadec-2-enoyl-[acp] + H2O (R04544, EC 2.3.1.85). Catalysed by fatty acid synthase, animal type: FASN2, FASN3, FASN1.
(28) trans-Hexadec-2-enoyl-[acp] <=> Hexadecanoyl-[acp]. Hexadecanoyl-[acp] + NADP+ <=> trans-Hexadec-2-enoyl-[acp] + NADPH + H+ (R04970, EC 2.3.1.85, 1.3.1.-). Catalysed by fatty acid synthase, animal type: FASN2, FASN3, FASN1; mitochondrial enoyl-[acyl-carrier protein] reductase / trans-2-enoyl-CoA reductase: 6592773.

Reaction sequence 2:
(1) Acetyl-CoA <=> Malonyl-CoA. ATP + Acetyl-CoA + HCO3- <=> ADP + Orthophosphate + Malonyl-CoA (R00742, EC 6.4.1.2). Catalysed by acetyl-CoA carboxylase / biotin carboxylase 1: ACC (6590554).
(2) Malonyl-CoA => Malonyl-[acyl-carrier protein]. Malonyl-CoA + Acyl-carrier protein <=> CoA + Malonyl-[acyl-carrier protein] (R01626, EC 2.3.1.39, 2.3.1.85). Catalysed by [acyl-carrier-protein] S-malonyltransferase: beg (6600982); fatty acid synthase, animal type: FASN2, FASN3, FASN1.
(3) From the substrate of step 1: Acetyl-CoA => Acetyl-[acyl-carrier protein]. Acetyl-CoA + Acyl-carrier protein <=> CoA + Acetyl-[acyl-carrier protein] (R01624, EC 2.3.1.85). Catalysed by fatty acid synthase, animal type: FASN2, FASN3, FASN1.
(4) Acetyl-[acyl-carrier protein] + Malonyl-[acyl-carrier protein] => Acetoacetyl-[acp]. Reaction R04355 (FASN2, FASN3, FASN1, 6587533), as in step 1 of reaction sequence 1.

Further reactions:
  Hexadecanoic acid => Palmitoyl-CoA. ATP + Hexadecanoic acid + CoA <=> AMP + Palmitoyl-CoA + Diphosphate (R01280, EC 6.2.1.3). Catalysed by long-chain-fatty-acid---CoA ligase: Acsl (6592464), 6595813; long-chain-fatty-acid---CoA ligase: bgm (6598107), 6598109.
  Acyl-[acyl-carrier protein] + Malonyl-[acyl-carrier protein] => 3-Oxoacyl-[acyl-carrier protein]. Acyl-[acyl-carrier protein] + Malonyl-[acyl-carrier protein] <=> 3-Oxoacyl-[acyl-carrier protein] + CO2 + Acyl-carrier protein (R02768, EC 2.3.1.179). Catalysed by 3-oxoacyl-[acyl-carrier-protein] synthase II: 6587533.
  trans-2,3-Dehydroacyl-[acyl-carrier protein] <=> Acyl-[acyl-carrier protein]. Acyl-[acyl-carrier protein] + NADP+ <=> trans-2,3-Dehydroacyl-[acyl-carrier protein] + NADPH + H+ (R01404, EC 1.3.1.-). Catalysed by fatty acid synthase, animal type: FASN2, FASN3, FASN1; mitochondrial enoyl-[acyl-carrier protein] reductase / trans-2-enoyl-CoA reductase: 6592773.
  Hexadecanoyl-[acp] + Malonyl-[acyl-carrier protein] => 3-Oxostearoyl-[acp]. Hexadecanoyl-[acp] + Malonyl-[acyl-carrier protein] <=> 3-Oxostearoyl-[acp] + Acyl-carrier protein + CO2 (R07762, EC 2.3.1.179). Catalysed by 3-oxoacyl-[acyl-carrier-protein] synthase II: 6587533.
  Tetradecanoyl-[acp] => Tetradecanoic acid. Tetradecanoyl-[acp] + H2O <=> Acyl-carrier protein + Tetradecanoic acid (R08159, EC 3.1.2.14). Catalysed by fatty acid synthase, animal type: FASN2, FASN3, FASN1.
  Hexadecanoyl-[acp] => Hexadecanoic acid. Hexadecanoyl-[acp] + H2O <=> Acyl-carrier protein + Hexadecanoic acid (R01706, EC 2.3.1.85). Catalysed by fatty acid synthase, animal type: FASN2, FASN3, FASN1.
  Malonyl-CoA + Acetyl-CoA => Long-chain fatty acid. Acetyl-CoA + n Malonyl-CoA + 2n NADPH + 2n H+ <=> Long-chain fatty acid + n CO2 + 2n NADP+ + (n+1) CoA + n H2O (R05188, EC 2.3.1.85). Catalysed by fatty acid synthase, animal type: FASN2, FASN3, FASN1.
  Long-chain fatty acid => Long-chain acyl-CoA. ATP + Long-chain fatty acid + CoA <=> AMP + Diphosphate + Long-chain acyl-CoA (R00390, EC 6.2.1.3). Catalysed by long-chain-fatty-acid---CoA ligase: Acsl, 6595813; long-chain-fatty-acid---CoA ligase: bgm, 6598109.
  Malonate => Malonyl-CoA. ATP + Malonate + CoA <=> AMP + Diphosphate + Malonyl-CoA (R12300, EC 6.2.1.76, 6.2.1.-). Catalysed by malonyl-CoA/methylmalonyl-CoA synthetase: 6588871, Acsf3 (6597648), 6589366.

Other genes on the map:
  ND-ACP (6601025): acyl carrier protein, mitochondrial isoform X1 [K03955]
  6591614: acyl carrier protein, mitochondrial [K03955]
  6598459: estradiol 17-beta-dehydrogenase 8 [K13370; EC 1.1.1.62, 1.1.1.239]

This pathway is Fatty acid biosynthesis - Drosophila persimilis.
KEGG pathway dpe00061
Class: Metabolism > Lipid metabolism

Modules complete in this genome:
  beta-Oxidation, acyl-CoA synthesis (M00086)
  Fatty acid biosynthesis, initiation (M00082)
  Fatty acid biosynthesis, elongation (M00083)
